One subsystem of EMBL GEMs Marinobacter antarcticus CGMCC 1 10835, a genome-scale metabolic model of Marinobacter antarcticus CGMCC 1 10835: 5 reactions and 9 genes.
The model file names no subsystems; reactions are grouped by the subsystem or pathway that their identifiers have in BiGG, VMH, KEGG or MetaCyc, so a group may be only a fragment of its pathway.

reaction | equation | compartment | EC | gene rule | PMID
Glutamine synthetase | ATP + L-Glutamate + Ammonium => ADP + L-Glutamine + H+ + Phosphate | cytosol | 6.3.1.2 | WP_072798692.1 or WP_072799729.1 | -
Glutaminase | L-Glutamine + H2O => L-Glutamate + Ammonium | cytosol | 6.3.5.5 | WP_072795832.1 or WP_072797262.1 | -
Glutamate dehydrogenase  NAD | L-Glutamate + H2O + NAD+ => 2-Oxoglutarate + H+ + NADH + Ammonium | cytosol | 1.4.1.4 | WP_072796827.1 or WP_072798555.1 | -
Glutamate dehydrogenase (NADP) | L-Glutamate + H2O + NADP+ <=> 2-Oxoglutarate + H+ + NADPH + Ammonium | cytosol | 1.4.1.4 | WP_072795065.1 | -
Glutamate synthase (NADPH) | 2-Oxoglutarate + L-Glutamine + H+ + NADPH => 2 L-Glutamate + NADP+ | cytosol | 1.4.1.13 | WP_072799630.1 and WP_072799632.1 | -

Genes: WP_072798692.1, WP_072799729.1, WP_072796827.1, WP_072798555.1, WP_072795065.1, WP_072795832.1, WP_072797262.1, WP_072799630.1, WP_072799632.1

Subsystem: Glutamate metabolism